Nitrogen metabolism - Streptomyces liangshanensis
KEGG pathway slia00910
Organism: Streptomyces liangshanensis (Prokaryotes > Bacteria > Actinomycetota > Streptomyces)
Genes are placed on KEGG's reference pathway by orthology. The organism may not use every step.
Class: Metabolism > Energy metabolism

Reactions:
Ammonia => L-Glutamine. ATP + L-Glutamate + Ammonia <=> ADP + Orthophosphate + L-Glutamine (R00253, EC 6.3.1.2). Catalysed by glutamine synthetase: HA039_24895, HA039_25020, glnA (HA039_25130), HA039_28150, HA039_03250.
L-Glutamate <=> Ammonia. L-Glutamate + NAD+ + H2O <=> 2-Oxoglutarate + Ammonia + NADH + H+ (R00243, EC 1.4.1.2). Catalysed by glutamate dehydrogenase: HA039_21750.
L-Glutamate <=> Ammonia. L-Glutamate + NADP+ + H2O <=> 2-Oxoglutarate + Ammonia + NADPH + H+ (R00248, EC 1.4.1.13). Catalysed by glutamate synthase (NADPH) large chain: gltB (HA039_25935); glutamate synthase (NADPH) small chain: HA039_25940.
L-Glutamine => L-Glutamate. 2 L-Glutamate + NADP+ <=> L-Glutamine + 2-Oxoglutarate + NADPH + H+ (R00114, EC 1.4.1.13). Catalysed by glutamate synthase (NADPH) large chain: gltB; glutamate synthase (NADPH) small chain: HA039_25940.
CO2 => HCO3-. HCO3- + H+ <=> CO2 + H2O (R10092, EC 4.2.1.1). Catalysed by carbonic anhydrase: HA039_15115, HA039_19795, HA039_25595, HA039_30590, HA039_01440, HA039_02510.
2-Nitropropane => Nitrite. Ethylnitronate + Oxygen + Reduced FMN <=> Acetaldehyde + Nitrite + FMN + H2O (R00025, EC 1.13.12.16). Catalysed by nitronate monooxygenase: HA039_23745.
